Organism: Lolium perenne
Source: MapMan bin assignment (PLAZA 5.0)

6-4-type photolyase (1):
V3.Lp_chr6_0G6590

Class II photolyase (1):
V3.Lp_chr1_0G2580

MapMan bin: DNA damage response > photoreactivation
Identifier: 14.9
Parent bin: DNA damage response
Child terms with annotated genes: DNA damage response > photoreactivation > 6-4-type photolyase (UVR3) (1); DNA damage response > photoreactivation > class II photolyase (PHR1) (1)
